Organism: Helobdella robusta. Proteins placed by automatic annotation (unreviewed entries).

Member. Genes: 20216079 (T1G4T1)
  sphinganine + octadecanoyl-CoA = N-(octadecanoyl)-sphinganine + CoA + H(+) [RHEA:36547]
Member. Genes: 20194903 (T1EEA1)
  N-(9Z-octadecenoyl)-sphing-4-enine + UDP-alpha-D-xylose = beta-D-xylosyl-(1<->1')-N-(9Z-octadecenoyl)-sphing-4-enine + UDP + H(+) [RHEA:70247]
  UDP-alpha-D-xylose + an N-acylsphing-4-enine = a beta-D-xylosyl-(1<->1')-N-acylsphing-4-enine + UDP + H(+) [RHEA:70243]
Other members. Genes: 20196163 (T1EHW3), 20215405 (T1G2V7), 20216452 (T1G5V5)

Pathway: sphingolipid metabolism (lipid metabolism) in Helobdella robusta.
